Organism: Melampsora larici-populina 98AG31. Proteins placed by automatic annotation (unreviewed entries).

Member: glycogen(starch) synthase (EC 2.4.1.11). Genes: MELLADRAFT_50486 (F4S591)
  [(1->4)-alpha-D-glucosyl](n) + UDP-alpha-D-glucose = [(1->4)-alpha-D-glucosyl](n+1) + UDP + H(+) [RHEA:18549]
Other members. Genes: MELLADRAFT_44211 (F4RT18)

Pathway: glycogen biosynthesis (glycan biosynthesis) in Melampsora larici-populina 98AG31.
